Organism: Oryza brachyantha
Source: MapMan bin assignment (PLAZA 5.0)

Component (1):
LOC102723043

Component (1):
LOC102713538

MapMan bin: RNA processing > RNA modification > tRNA methylation > TRM6-TRM61 tRNA adenosine-methyltransferase complex
Identifier: 16.5.7.1
Parent bin: RNA processing > RNA modification > tRNA methylation
Child terms with annotated genes: RNA processing > RNA modification > tRNA methylation > TRM6-TRM61 tRNA adenosine-methyltransferase complex > component TRM61 (1); RNA processing > RNA modification > tRNA methylation > TRM6-TRM61 tRNA adenosine-methyltransferase complex > component TRM6 (1)
